# PGSC0003DMG400019535 targets (part 1 of 2)

Organism: Solanum tuberosum
Source: PlantRegMap
Method: promoter scan with the factor's binding motif, no further support

Genes with the motif in their promoter (1835):
PGSC0003DMG402030805, PGSC0003DMG400025168, PGSC0003DMG400041155, PGSC0003DMG401017416, PGSC0003DMG402017754, PGSC0003DMG400044885, PGSC0003DMG400004114, PGSC0003DMG400008692, PGSC0003DMG401015867, PGSC0003DMG400031102, PGSC0003DMG400003006, PGSC0003DMG400016248, PGSC0003DMG400012405, PGSC0003DMG400031074, PGSC0003DMG400014684, PGSC0003DMG400024271, PGSC0003DMG400011973, PGSC0003DMG400013762, PGSC0003DMG400044612, PGSC0003DMG400043800, PGSC0003DMG400016190, PGSC0003DMG400024162, PGSC0003DMG400047286, PGSC0003DMG400004675, PGSC0003DMG400044051,
PGSC0003DMG400045121, PGSC0003DMG401017733, PGSC0003DMG401021876, PGSC0003DMG400012021, PGSC0003DMG400023699, PGSC0003DMG400006221, PGSC0003DMG400034951, PGSC0003DMG400001904, PGSC0003DMG400027397, PGSC0003DMG400016508, PGSC0003DMG400003916, PGSC0003DMG400014615, PGSC0003DMG400013872, PGSC0003DMG401021841, PGSC0003DMG400002142, PGSC0003DMG400037410, PGSC0003DMG400012157, PGSC0003DMG400001627, PGSC0003DMG400025629, PGSC0003DMG400002493, PGSC0003DMG400016423, PGSC0003DMG402031076, PGSC0003DMG400019733, PGSC0003DMG402028844, PGSC0003DMG400010935,
PGSC0003DMG400018472, PGSC0003DMG400037319, PGSC0003DMG400013352, PGSC0003DMG400023911, PGSC0003DMG400035160, PGSC0003DMG402015867, PGSC0003DMG400023364, NAC2, PGSC0003DMG400020081, PGSC0003DMG401011899, PGSC0003DMG401005606, PGSC0003DMG400016527, PGSC0003DMG400037204, PGSC0003DMG400000922, PGSC0003DMG400006586, PGSC0003DMG400003955, PGSC0003DMG400002253, PGSC0003DMG400000277, PGSC0003DMG400035918, PGSC0003DMG400038381, PGSC0003DMG400039372, SHKA, PGSC0003DMG400000257, PGSC0003DMG400000766, PGSC0003DMG400013021,
PGSC0003DMG400013467, PGSC0003DMG400019281, PGSC0003DMG400011641, PGSC0003DMG400011214, PGSC0003DMG400000206, PGSC0003DMG400012742, PGSC0003DMG400022769, PGSC0003DMG400041271, PGSC0003DMG400036650, PGSC0003DMG402028532, PGSC0003DMG400046676, PGSC0003DMG400023506, PGSC0003DMG400027770, PGSC0003DMG400022134, PGSC0003DMG401009305, PGSC0003DMG400036902, PGSC0003DMG400007237, PGSC0003DMG400033871, PGSC0003DMG402025908, PGSC0003DMG400036008, PGSC0003DMG400010135, PGSC0003DMG400035904, PGSC0003DMG400004065, PGSC0003DMG400020375, PGSC0003DMG400022223,
PGSC0003DMG400003736, PGSC0003DMG400001738, PGSC0003DMG400046123, PGSC0003DMG400009340, PGSC0003DMG400030630, PGSC0003DMG400019578, PGSC0003DMG400046016, PGSC0003DMG400035827, PGSC0003DMG400024409, PGSC0003DMG400012711, PGSC0003DMG400029673, PGSC0003DMG400035894, PGSC0003DMG400012740, PGSC0003DMG400018665, PGSC0003DMG401022784, PGSC0003DMG400006887, PGSC0003DMG400044342, PGSC0003DMG400007876, PGSC0003DMG400025682, PGSC0003DMG400012296, PGSC0003DMG400003094, PGSC0003DMG400016446, PGSC0003DMG400047307, PGSC0003DMG400038515, PGSC0003DMG400016927,
PGSC0003DMG401011586, PGSC0003DMG400001082, PGSC0003DMG400039843, PGSC0003DMG400030402, PGSC0003DMG400044531, PGSC0003DMG400006592, PGSC0003DMG400015461, PGSC0003DMG400020580, PGSC0003DMG400014836, PGSC0003DMG400029606, PGSC0003DMG400024883, PGSC0003DMG400005211, PGSC0003DMG400039128, PGSC0003DMG400013739, PGSC0003DMG400023914, PGSC0003DMG402023705, PGSC0003DMG400015530, PGSC0003DMG400024513, PGSC0003DMG400026591, PGSC0003DMG400021198, PGSC0003DMG400039133, PGSC0003DMG400041379, PGSC0003DMG400030050, PGSC0003DMG400006828, PGSC0003DMG400043408,
PGSC0003DMG400008780, PGSC0003DMG400014532, PGSC0003DMG400040012, PGSC0003DMG400046675, PGSC0003DMG400019406, PGSC0003DMG400004895, PGSC0003DMG400030302, PGSC0003DMG400026565, PGSC0003DMG400015726, PGSC0003DMG400039208, PGSC0003DMG400040231, PGSC0003DMG400011968, PGSC0003DMG400028671, PGSC0003DMG402021510, PGSC0003DMG400035305, PGSC0003DMG400013040, PGSC0003DMG400034969, PGSC0003DMG400011585, PGSC0003DMG400022139, PGSC0003DMG400044906, PGSC0003DMG400026464, PGSC0003DMG400046169, PGSC0003DMG400016539, PGSC0003DMG400002093, PGSC0003DMG400044293,
PGSC0003DMG400023144, PGSC0003DMG400019178, PGSC0003DMG400025735, PGSC0003DMG400030400, PGSC0003DMG400004754, PGSC0003DMG400009659, PGSC0003DMG400001560, PGSC0003DMG400027130, PGSC0003DMG400003844, PGSC0003DMG400046749, PGSC0003DMG402016933, PGSC0003DMG400002717, PGSC0003DMG400031402, PGSC0003DMG400034797, PGSC0003DMG400035027, PGSC0003DMG400046746, PGSC0003DMG400013887, PGSC0003DMG401025557, PGSC0003DMG400044549, PGSC0003DMG400017402, PGSC0003DMG400002870, PGSC0003DMG400015469, PGSC0003DMG400030742, PGSC0003DMG400006483, PGSC0003DMG400024855,
PGSC0003DMG400012876, PGSC0003DMG400042984, PGSC0003DMG400037007, PGSC0003DMG400009073, PGSC0003DMG400021381, PGSC0003DMG400002552, PGSC0003DMG400000811, PGSC0003DMG400044321, PGSC0003DMG400000332, PGSC0003DMG400031200, PGSC0003DMG400028456, PGSC0003DMG400029994, PGSC0003DMG400029790, PGSC0003DMG400008131, PGSC0003DMG400035099, PGSC0003DMG400004677, PGSC0003DMG400040424, PGSC0003DMG400035351, PGSC0003DMG400037011, PGSC0003DMG400039096, PGSC0003DMG400041109, PGSC0003DMG400028315, PGSC0003DMG400000905, PGSC0003DMG400032142, PGSC0003DMG400004694,
PGSC0003DMG400029922, PGSC0003DMG400038304, PGSC0003DMG400018306, PGSC0003DMG400045825, PGSC0003DMG400003887, PGSC0003DMG400040540, PGSC0003DMG400008709, PGSC0003DMG402008383, PGSC0003DMG400036669, PGSC0003DMG400032549, PGSC0003DMG400043066, PGSC0003DMG400017679, PGSC0003DMG400044129, PGSC0003DMG400011311, PGSC0003DMG400041544, PGSC0003DMG400027478, PGSC0003DMG400028656, PGSC0003DMG400007438, PGSC0003DMG400042222, PGSC0003DMG400001976, PGSC0003DMG402020240, PGSC0003DMG400009483, PGSC0003DMG401025908, PGSC0003DMG400031198, PGSC0003DMG400031825,
PGSC0003DMG400018278, PGSC0003DMG400024811, PGSC0003DMG400045781, PGSC0003DMG400037460, PGSC0003DMG400011845, PGSC0003DMG400038459, PGSC0003DMG400006866, PGSC0003DMG400029839, PGSC0003DMG400003964, PGSC0003DMG400005987, PGSC0003DMG400022484, PGSC0003DMG400025400, PGSC0003DMG400034851, PGSC0003DMG400010442, PGSC0003DMG400013337, PGSC0003DMG400027792, PGSC0003DMG400002763, PGSC0003DMG400020861, PGSC0003DMG400040689, PGSC0003DMG400006295, PGSC0003DMG400037499, PGSC0003DMG400035110, PGSC0003DMG400022785, PGSC0003DMG400034976, PGSC0003DMG401024510,
PGSC0003DMG400022747, PGSC0003DMG400038061, GBSS, PGSC0003DMG402004242, PGSC0003DMG400027877, PGSC0003DMG400029437, PGSC0003DMG400029291, PGSC0003DMG400008781, PGSC0003DMG400002225, PGSC0003DMG400001106, PGSC0003DMG400044993, PGSC0003DMG400045448, PGSC0003DMG400017611, PGSC0003DMG400012712, PGSC0003DMG400043892, PGSC0003DMG400008839, PGSC0003DMG400034753, PGSC0003DMG400015272, PGSC0003DMG400014585, PGSC0003DMG400012765, PGSC0003DMG400045964, PGSC0003DMG400044796, PGSC0003DMG400008123, PGSC0003DMG400002678, PGSC0003DMG400031049,
PGSC0003DMG400037943, PGSC0003DMG400004764, PGSC0003DMG402001531, PGSC0003DMG400006555, PGSC0003DMG400019008, PGSC0003DMG400046261, PGSC0003DMG400027017, PGSC0003DMG400030698, PGSC0003DMG400011381, PGSC0003DMG402024463, PGSC0003DMG400035757, PGSC0003DMG400046346, PGSC0003DMG400040066, PGSC0003DMG400016405, PGSC0003DMG400006348, PGSC0003DMG400027723, PGSC0003DMG402025767, PGSC0003DMG400009134, PGSC0003DMG400037266, PGSC0003DMG400009484, PGSC0003DMG400034941, PGSC0003DMG400021337, PGSC0003DMG400004910, PGSC0003DMG400018091, PGSC0003DMG400012058,
PGSC0003DMG400029520, PGSC0003DMG400023341, PGSC0003DMG400040429, PGSC0003DMG400023366, PGSC0003DMG400024370, PGSC0003DMG400030841, PGSC0003DMG400014678, PGSC0003DMG400026493, PGSC0003DMG400044745, PGSC0003DMG400035472, PGSC0003DMG400028886, PGSC0003DMG400032205, PGSC0003DMG400047257, PGSC0003DMG400020748, PGSC0003DMG402019086, PGSC0003DMG400008160, PGSC0003DMG400015338, PGSC0003DMG400006893, PGSC0003DMG400025586, PGSC0003DMG402005190, PGSC0003DMG400007354, PGSC0003DMG400020553, PGSC0003DMG400039279, PGSC0003DMG400041269, PGSC0003DMG400035852,
PGSC0003DMG400043025, MAL2, PGSC0003DMG400037910, PGSC0003DMG400017965, PGSC0003DMG400024327, PGSC0003DMG400020864, PGSC0003DMG400046606, PGSC0003DMG400039164, PGSC0003DMG400000263, PGSC0003DMG400022762, PGSC0003DMG400001900, PGSC0003DMG400016893, PGSC0003DMG400029484, PGSC0003DMG400008284, PGSC0003DMG400004670, PGSC0003DMG400013631, PGSC0003DMG400028806, PGSC0003DMG400019398, PGSC0003DMG400027808, PGSC0003DMG401021989, PGSC0003DMG400015483, PGSC0003DMG400021281, PGSC0003DMG401016888, PGSC0003DMG400029547, PGSC0003DMG402010449,
PGSC0003DMG403002803, PGSC0003DMG402030252, PGSC0003DMG402030350, PGSC0003DMG400028223, PGSC0003DMG400035582, PGSC0003DMG400042059, PGSC0003DMG400043810, PGSC0003DMG400017567, PGSC0003DMG400042224, PGSC0003DMG400027415, PGSC0003DMG400017027, PGSC0003DMG400001039, PGSC0003DMG400026462, PGSC0003DMG400002879, PGSC0003DMG400016385, PGSC0003DMG400041752, PGSC0003DMG400026501, PGSC0003DMG400008957, PGSC0003DMG400035839, PGSC0003DMG400020241, PGSC0003DMG400024642, PGSC0003DMG400008269, PGSC0003DMG400021916, PGSC0003DMG400016117, PGSC0003DMG400043379,
PGSC0003DMG400037226, PGSC0003DMG400035801, PGSC0003DMG400040567, PGSC0003DMG400034652, PGSC0003DMG400001367, PGSC0003DMG400014150, PGSC0003DMG400043426, PGSC0003DMG400009350, PGSC0003DMG400004393, PGSC0003DMG400013653, PGSC0003DMG400007645, PGSC0003DMG400043124, PGSC0003DMG400001820, PGSC0003DMG400003701, PGSC0003DMG400021664, PGSC0003DMG400018150, PGSC0003DMG400006939, PGSC0003DMG400025154, PGSC0003DMG400041175, PGSC0003DMG400006623, PGSC0003DMG400033066, PGSC0003DMG400036331, PGSC0003DMG400011652, PGSC0003DMG400013027, PGSC0003DMG400021873,
PGSC0003DMG400022555, PGSC0003DMG400042099, PGSC0003DMG400012515, PGSC0003DMG400030741, PGSC0003DMG400011579, PGSC0003DMG400019011, PGSC0003DMG400027631, PGSC0003DMG400009208, PGSC0003DMG400021877, PGSC0003DMG400017060, PGSC0003DMG400000016, PGSC0003DMG400017737, PGSC0003DMG400024928, PGSC0003DMG402024041, PGSC0003DMG400011829, PGSC0003DMG400020601, PGSC0003DMG400041690, PGSC0003DMG400014598, PGSC0003DMG400014466, PGSC0003DMG400044694, PGSC0003DMG400001257, PGSC0003DMG400025135, PGSC0003DMG400041563, PGSC0003DMG400005537, PGSC0003DMG400033067,
PGSC0003DMG400017954, PGSC0003DMG400029262, PGSC0003DMG400000518, PGSC0003DMG400034547, PGSC0003DMG400014268, PGSC0003DMG400016403, PGSC0003DMG400032255, PGSC0003DMG400024261, PGSC0003DMG400011098, PGSC0003DMG400009866, PGSC0003DMG400010828, PGSC0003DMG400011835, PGSC0003DMG400020292, PGSC0003DMG400003437, PGSC0003DMG400012838, PGSC0003DMG400002180, PGSC0003DMG400019142, PGSC0003DMG400037329, PGSC0003DMG400027188, PGSC0003DMG400032231, PGSC0003DMG400002124, PGSC0003DMG400046629, PGSC0003DMG401030805, PGSC0003DMG400030372, PGSC0003DMG400012597,
PGSC0003DMG400034536, PGSC0003DMG400037477, PGSC0003DMG400038944, PGSC0003DMG400043941, PGSC0003DMG400036184, PGSC0003DMG400040938, PGSC0003DMG400020725, PGSC0003DMG400038579, PGSC0003DMG402011958, PGSC0003DMG400005083, PGSC0003DMG400025385, PGSC0003DMG400018296, PGSC0003DMG400024228, PGSC0003DMG400027465, PGSC0003DMG401008383, PGSC0003DMG400021689, PGSC0003DMG400033567, PGSC0003DMG400046064, PGSC0003DMG400043046, PGSC0003DMG400026235, PGSC0003DMG400037849, PGSC0003DMG400026091, PGSC0003DMG400025251, PGSC0003DMG400045150, PGSC0003DMG400003109,
PGSC0003DMG400046029, PGSC0003DMG400032103, PGSC0003DMG400005479, PGSC0003DMG402026539, PGSC0003DMG400001756, PGSC0003DMG400021880, PGSC0003DMG400034501, PGSC0003DMG400011959, PGSC0003DMG400017690, MED4, PGSC0003DMG401015876, PGSC0003DMG402022613, PGSC0003DMG400023260, PGSC0003DMG400025186, PGSC0003DMG400001796, PGSC0003DMG400025532, PGSC0003DMG400013235, PGSC0003DMG400039322, PGSC0003DMG400024837, PGSC0003DMG401025107, PGSC0003DMG400013089, PGSC0003DMG400040920, PGSC0003DMG400006088, PGSC0003DMG400047137, PGSC0003DMG400011834,
PGSC0003DMG400014563, PGSC0003DMG400024550, PGSC0003DMG401025788, PGSC0003DMG400016007, PGSC0003DMG400018236, PGSC0003DMG400014547, PGSC0003DMG400022479, PGSC0003DMG400039661, PGSC0003DMG400007560, PGSC0003DMG400008552, PGSC0003DMG400025969, PGSC0003DMG400046489, PGSC0003DMG400003771, PGSC0003DMG400002989, PGSC0003DMG400027038, PGSC0003DMG400044289, PGSC0003DMG400000112, PGSC0003DMG400006987, PGSC0003DMG400024587, PGSC0003DMG400008048, PGSC0003DMG400040961, PGSC0003DMG400003992, PGSC0003DMG400009241, PGSC0003DMG400033632, PGSC0003DMG400018629,
PGSC0003DMG400019228, PGSC0003DMG400030748, PGSC0003DMG401011224, PGSC0003DMG401010449, PGSC0003DMG400028282, PGSC0003DMG400024495, PGSC0003DMG400013088, PGSC0003DMG400011519, PGSC0003DMG400016899, PGSC0003DMG400040110, PGSC0003DMG400019277, PGSC0003DMG400046347, PGSC0003DMG400005773, CDPK2, PGSC0003DMG400000682, PGSC0003DMG400045213, PGSC0003DMG400027282, PGSC0003DMG400022290, PGSC0003DMG400029637, PGSC0003DMG402020303, PGSC0003DMG400036028, PGSC0003DMG400038994, PGSC0003DMG400029687, PGSC0003DMG400034349, PGSC0003DMG400001035,
PGSC0003DMG400019436, PGSC0003DMG400017419, PGSC0003DMG400005971, PGSC0003DMG400008529, PGSC0003DMG401008799, PGSC0003DMG400003408, PGSC0003DMG400029789, PGSC0003DMG400034404, PGSC0003DMG400010296, PGSC0003DMG400033047, ANS, PGSC0003DMG400000929, PGSC0003DMG400028558, PGSC0003DMG402014290, PGSC0003DMG402016307, PGSC0003DMG400007916, PGSC0003DMG400031306, PGSC0003DMG400047005, PGSC0003DMG400009129, PGSC0003DMG400002849, PGSC0003DMG400003003, PGSC0003DMG400003912, PGSC0003DMG402022195, PGSC0003DMG400044191, PGSC0003DMG400013466,
PGSC0003DMG400033689, PGSC0003DMG400003577, PGSC0003DMG400009521, PGSC0003DMG400010794, PGSC0003DMG400007786, PGSC0003DMG400016417, PGSC0003DMG400021348, PGSC0003DMG400038525, PGSC0003DMG400021098, PGSC0003DMG403027860, PGSC0003DMG400038206, PGSC0003DMG400033151, PGSC0003DMG400029050, PGSC0003DMG400000133, PGSC0003DMG400037704, PGSC0003DMG400020252, PGSC0003DMG400009346, PGSC0003DMG400015638, PGSC0003DMG402027016, PGSC0003DMG400019157, PGSC0003DMG400017186, PGSC0003DMG400005059, PGSC0003DMG400027650, PGSC0003DMG400011142, PGSC0003DMG400021939,
PGSC0003DMG400014376, PGSC0003DMG400022507, PGSC0003DMG400020508, PGSC0003DMG400008296, PGSC0003DMG400010393, PGSC0003DMG400027178, PGSC0003DMG400024687, PGSC0003DMG400038577, PGSC0003DMG400002684, PGSC0003DMG400036106, PGSC0003DMG400003839, PGSC0003DMG400037707, PGSC0003DMG400013186, PGSC0003DMG400022611, PGSC0003DMG400019465, PGSC0003DMG400016118, PGSC0003DMG400029167, PGSC0003DMG400021863, PGSC0003DMG400038329, PGSC0003DMG400013357, PGSC0003DMG400044232, PGSC0003DMG400043621, PGSC0003DMG401015879, PGSC0003DMG400012906, PGSC0003DMG400043837,
PGSC0003DMG400038985, PGSC0003DMG400012964, PGSC0003DMG400041311, PGSC0003DMG400042672, PGSC0003DMG400001462, PGSC0003DMG400005941, PGSC0003DMG400018613, PGSC0003DMG400000963, PGSC0003DMG400032819, PGSC0003DMG400020947, PGSC0003DMG400002401, PGSC0003DMG400035678, PGSC0003DMG400040222, PGSC0003DMG402007810, PGSC0003DMG400035309, PGSC0003DMG400011144, PGSC0003DMG402001116, PGSC0003DMG400008560, PGSC0003DMG400040632, PGSC0003DMG400020852, PGSC0003DMG402010883, PGSC0003DMG400042490, PGSC0003DMG400019580, PGSC0003DMG400022320, PGSC0003DMG400015447,
PGSC0003DMG400016140, PGSC0003DMG400035227, PGSC0003DMG400040876, PGSC0003DMG400046455, PGSC0003DMG400042489, PGSC0003DMG400015331, PGSC0003DMG400025953, PGSC0003DMG400019584, PGSC0003DMG400030823, PGSC0003DMG400036545, PGSC0003DMG400041118, PGSC0003DMG400025098, PGSC0003DMG400006101, PGSC0003DMG400008263, PGSC0003DMG400045148, PGSC0003DMG400013047, PGSC0003DMG402024293, PGSC0003DMG400038596, PGSC0003DMG402014601, PGSC0003DMG400025093, PGSC0003DMG400011612, PGSC0003DMG400045985, PGSC0003DMG400018502, PGSC0003DMG400016203, PGSC0003DMG400022281,
PGSC0003DMG400040887, PGSC0003DMG400003569, PGSC0003DMG400046137, PGSC0003DMG400023435, PGSC0003DMG400000015, PGSC0003DMG400042811, PGSC0003DMG400026465, PGSC0003DMG400038946, PGSC0003DMG400000544, PGSC0003DMG401026486, PGSC0003DMG400000159, PGSC0003DMG400004470, PGSC0003DMG400020122, PGSC0003DMG400009420, PGSC0003DMG400001735, PGSC0003DMG400025259, PGSC0003DMG400042706, PGSC0003DMG400040253, PGSC0003DMG400035393, PGSC0003DMG400030117, PGSC0003DMG401021901, PGSC0003DMG400002634, PGSC0003DMG400005130, PGSC0003DMG400044186, PGSC0003DMG400001371,
PGSC0003DMG400037655, PGSC0003DMG400008407, PGSC0003DMG400012567, PGSC0003DMG400002824, PGSC0003DMG400027002, PGSC0003DMG400012457, PGSC0003DMG400022203, PGSC0003DMG400014132, PGSC0003DMG400012537, PGSC0003DMG400021611, PGSC0003DMG400017351, PGSC0003DMG400021189, PGSC0003DMG400009186, PGSC0003DMG400039634, PGSC0003DMG400022485, PGSC0003DMG400009534, PGSC0003DMG400017727, PGSC0003DMG400042258, PGSC0003DMG402031319, PGSC0003DMG400014323, PGSC0003DMG400027696, PGSC0003DMG400024311, PGSC0003DMG401008392, PGSC0003DMG400009455, PGSC0003DMG400017814,
PGSC0003DMG400015478, PGSC0003DMG400001434, PGSC0003DMG400012305, PGSC0003DMG400003976, PGSC0003DMG400014216, PGSC0003DMG400031235, PGSC0003DMG400010084, PGSC0003DMG400001417, PGSC0003DMG400046003, PGSC0003DMG400007216, PGSC0003DMG400036997, PGSC0003DMG402000790, PGSC0003DMG400012951, PGSC0003DMG400005078, PGSC0003DMG400010772, PGSC0003DMG400038274, PGSC0003DMG400001789, PGSC0003DMG400020623, PGSC0003DMG400040656, PGSC0003DMG400035266, PGSC0003DMG400004649, PGSC0003DMG400029708, PGSC0003DMG400009544, PGSC0003DMG401019252, PGSC0003DMG400031809,
PGSC0003DMG400031106, PGSC0003DMG400008598, PGSC0003DMG400009568, PGSC0003DMG400030051, PGSC0003DMG400011484, PGSC0003DMG400007849, PGSC0003DMG400016252, PGSC0003DMG400042642, PGSC0003DMG402030775, PGSC0003DMG400022655, PGSC0003DMG402006684, PGSC0003DMG400014404, PGSC0003DMG400031117, PGSC0003DMG400040910, PGSC0003DMG400039613, PGSC0003DMG400014275, PGSC0003DMG400046250, PGSC0003DMG403025742, PGSC0003DMG400043465, PGSC0003DMG400038365, PGSC0003DMG400012503, PGSC0003DMG400016250, PGSC0003DMG400007360, PGSC0003DMG400000856, PGSC0003DMG400039666,
PGSC0003DMG400027459, PGSC0003DMG401003937, PGSC0003DMG400017109, PGSC0003DMG400001438, PGSC0003DMG400042549, PGSC0003DMG400000910, PGSC0003DMG400046083, PGSC0003DMG401005674, PGSC0003DMG400022729, PGSC0003DMG402004358, PGSC0003DMG400011572, PGSC0003DMG400025021, PGSC0003DMG400000730, PGSC0003DMG400021957, PGSC0003DMG402000788, PGSC0003DMG400039175, PGSC0003DMG400023264, PGSC0003DMG400008149, PGSC0003DMG400016127, PGSC0003DMG400007565, PGSC0003DMG400027045, PGSC0003DMG400017749, PGSC0003DMG400004607, PGSC0003DMG400009461, PGSC0003DMG400012195,
PGSC0003DMG402008678, PGSC0003DMG400034443, PGSC0003DMG400036995, PGSC0003DMG400016556, PGSC0003DMG401000668, PGSC0003DMG402025314, PGSC0003DMG400011200, PGSC0003DMG400017615, PGSC0003DMG400038765, PGSC0003DMG400039813, PGSC0003DMG400022807, PGSC0003DMG400040610, PGSC0003DMG401012192, PGSC0003DMG400038248, PGSC0003DMG400046979, PGSC0003DMG400010485, PGSC0003DMG400012518, PGSC0003DMG400015612, PGSC0003DMG400029916, PGSC0003DMG400006090, PGSC0003DMG400020233, PGSC0003DMG400017822, PGSC0003DMG402027350, PGSC0003DMG400028946, PGSC0003DMG400042085,
PGSC0003DMG400004792, PGSC0003DMG400036307, PGSC0003DMG400014900, PGSC0003DMG400002826, PGSC0003DMG402013246, PGSC0003DMG400012759, PGSC0003DMG400006568, PGSC0003DMG400023217, PGSC0003DMG400018526, PGSC0003DMG400041327, PGSC0003DMG400012154, PGSC0003DMG400005609, PGSC0003DMG400046522, PGSC0003DMG400008022, PGSC0003DMG400030892, PGSC0003DMG400028779, PGSC0003DMG400045990, PGSC0003DMG400013488, PGSC0003DMG400023798, PGSC0003DMG400021362, PGSC0003DMG400016747, PGSC0003DMG400008740, PGSC0003DMG400004178, PGSC0003DMG400009399, PGSC0003DMG400008148,
PGSC0003DMG400038685, PGSC0003DMG400002215, PGSC0003DMG400005156, PGSC0003DMG400041461, PGSC0003DMG400002945, PGSC0003DMG400009412, PGSC0003DMG400046856, PGSC0003DMG400027692, PGSC0003DMG400036131, PGSC0003DMG400031523, PGSC0003DMG400028815, PGSC0003DMG400005867, PGSC0003DMG400040452, PGSC0003DMG400030171, PGSC0003DMG400013236, PGSC0003DMG400014823, PGSC0003DMG400019872, PGSC0003DMG400021558, PGSC0003DMG400044907, PGSC0003DMG400022220, PGSC0003DMG400024294, PGSC0003DMG400043424, PGSC0003DMG400009164, PGSC0003DMG401000515, PGSC0003DMG400003933,
PGSC0003DMG400010807, PGSC0003DMG400021574, PGSC0003DMG400038310, PGSC0003DMG400039390, PGSC0003DMG400012480, PGSC0003DMG402002661, PGSC0003DMG400014277, PGSC0003DMG400020450, PGSC0003DMG400009047, PGSC0003DMG400047080, PGSC0003DMG400003716, PGSC0003DMG400008202, PGSC0003DMG400008575, PGSC0003DMG400029413, PGSC0003DMG400015683, PGSC0003DMG400008201, PGSC0003DMG400018823, PGSC0003DMG400012894, PGSC0003DMG400018901, PGSC0003DMG400027652, PGSC0003DMG400034837, PGSC0003DMG400028579, PGSC0003DMG400039516, PGSC0003DMG400000748, PGSC0003DMG400031145
